A pathway in Mus musculus.

Steps of the pathway (the order is not curated; it follows the arrows of the diagram):
1. Bdnf modifies Ngfr:Ntrk2:Sort1 complex
2. Ngfr:Ntrk2:Sort1 complex -> Ngfr (dashed line)
3. Ngfr -> (Akt2, Akt3, Akt1 {P}) (dashed line)
4. (Akt2, Akt3, Akt1 {P}) -> (Akt3, Akt1 {P}, Akt2)
5. (Akt3, Akt1 {P}, Akt2) -> Fos:Jun complex
6. Fos:Jun complex drives transcription or translation of (Twist1, Cdh11)
7. Bdnf binds Ntrk2:Kidins220 {P}:Ngfr complex
8. Bdnf binds Ngfr:Ntrk2 complex
9. (Ephb1, Ephb2, Ephb3, Ephb4, Ephb6) -> Ntrk2:Kidins220 {P}:Ngfr complex (dashed line)
10. (Ephb1, Ephb2, Ephb3, Ephb4, Ephb6) -> Arf1 (dashed line)
11. (Ephb1, Ephb2, Ephb3, Ephb4, Ephb6) -> Rac1 {P} (dashed line)
12. (Ephb1, Ephb2, Ephb3, Ephb4, Ephb6) -> Stat3 {P} (dashed line)
13. Arf1 -> Mmp8 (dashed line)
14. Mmp8 -> Invasion (dashed line)
15. Rac1 {P} -> Rhoa (dashed line)
16. Rhoa -> Cytokeleton remodeling (dashed line)
17. Cytokeleton remodeling -> Invasion (dashed line)
18. Stat3 {P} -> Stat3 {P} [nucleus]
19. Stat3 {P} [nucleus] drives transcription or translation of (Mmp2, Twist1, Mmp9)
20. F2rl2 -> Rac1 (dashed line)
21. Rac1 -> Rac1 {P}
22. Rac1 {P} -> (Pak2, Pak3, Pak4, Pak5, Pak6, Pak1 {P})
23. (Pak2, Pak3, Pak4, Pak5, Pak6, Pak1 {P}) -| Rhoa
24. Pik3ca:Pik3cb:Pik3cd:Pik3r3:Pik3r4:Pik3r5:Pik3r6:Pik3cg complex -> (Akt2, Akt3, Akt1 {P}) (dashed line)

Also drawn, without a connecting line: Mmp2; Mmp9

Gene products (42): Akt2, Akt3, Cdh11, Ngef, Fos, Ephb1, Mmp9, Mmp2, Pik3ca, Pik3cb, Pik3cd, Pik3r3, Pik3r4, Pik3r5, Pik3r6, Tiam1, Trio, Ntrk2, Mmp8, Twist1, Pik3cg, Arf1, Rac1, Akt1, Kidins220, Bdnf, F2rl2, Jun, Rhoa, Stat3, Ngfr, Ephb2, Ephb3, Ephb4, Ephb6, Pak2, Pak3, Pak4, Pak5, Pak6, Pak1, Sort1

This is the pathway: Neural crest cell migration in cancer
Organism: Mus musculus. WikiPathways WP4565.
This pathway was inferred from Homo sapiens pathway WP4565.gpml (WP4565_r139821) with a 100.0% conversion rate.
Classified as: neuroblastoma; cancer pathway; signaling pathway; migratory neural crest cell; brain-derived neurotrophic factor signaling pathway; cancer

Neural crest cells migrate and invade as part of normal development, but also as part of neuroblastoma metastasis in cancer. Many of the same growth factors, receptors and signaling pathways are involved. The participation of NTRK2 (TrkB), KIDINS220, and SORT1 (Sortilin) appear to be unique to the cancer signaling case, as well as the role for the intracellular domain fragment of NGFR (NGFR-ICD or p75ICD). Also see the closely related pathway, "Neural crest cells during development" (WP4564).

Diagram labels: Increased level of EMT markers; Nucleus; Cytoplasm
References:
- Wislet S et al. (2018) From Neural Crest Development to Cancer and Vice Versa: How p75NTRand (Pro)neurotrophins Could Act on Cell Migration and Invasion? Front Mol Neurosci. PMID 30190671